Tetrahydrofolate interconversion in Psychrobacillus lasiicapitis

Class: One-carbon metabolism. Proteins placed by automatic annotation (unreviewed entries).

Member: glycine hydroxymethyltransferase (EC 2.1.2.1). Genes: glyA (FG382_05660, A0A544TBW7)
  (6R)-5,10-methylene-5,6,7,8-tetrahydrofolate + glycine + H2O = (6S)-5,6,7,8-tetrahydrofolate + L-serine [RHEA:15481]
Member: formate--tetrahydrofolate ligase (EC 6.3.4.3). Genes: fhs (FG382_01355, A0A544TH89)
  (6S)-5,6,7,8-tetrahydrofolate + formate + ATP = (6R)-10-formyltetrahydrofolate + ADP + phosphate [RHEA:20221]
Member: methylenetetrahydrofolate dehydrogenase (NADP(+)) (EC 1.5.1.5); methenyltetrahydrofolate cyclohydrolase (EC 3.5.4.9). Genes: folD (FG382_08655, A0A544TAU6)
  (6R)-5,10-methylene-5,6,7,8-tetrahydrofolate + NADP(+) = (6R)-5,10-methenyltetrahydrofolate + NADPH [RHEA:22812]
  (6R)-5,10-methenyltetrahydrofolate + H2O = (6R)-10-formyltetrahydrofolate + H(+) [RHEA:23700]
Other members. Genes: FG382_16090 (A0A544T1Z1)
